Organism: Medicago truncatula
Source: MapMan bin assignment (PLAZA 5.0)

Subgroup 1 (2):
Medtr4g092920, Medtr2g010020

Subgroup 2 (3):
Medtr5g065160 Medtr3g027580 Medtr4g023470

Nucleotide exchange factor (2):
Medtr3g054220, Medtr5g093770

MapMan bin: Protein homeostasis > protein quality control > mitochondrial Hsp70 chaperone system
Identifier: 19.1.3
Parent bin: Protein homeostasis > protein quality control
Child terms with annotated genes: Protein homeostasis > protein quality control > mitochondrial Hsp70 chaperone system > chaperone (mtHsc70) (2); Protein homeostasis > protein quality control > mitochondrial Hsp70 chaperone system > co-chaperone (Hsp40) (3); Protein homeostasis > protein quality control > mitochondrial Hsp70 chaperone system > nucleotide exchange factor (MGE) (2)
